Protein lipoylation via endogenous pathway in Ktedonobacter racemifer DSM 44963

Class: Protein modification. Proteins placed by automatic annotation (unreviewed entries).

Sub-pathway: protein N(6)-(lipoyl)lysine from octanoyl-[acyl-carrier-protein]
Step 2 of 2: lipoyl synthase (EC 2.8.1.8). Genes: lipA (Krac_11168, D6TJJ6)
  [[Fe-S] cluster scaffold protein carrying a second [4Fe-4S](2+) cluster] + N(6)-octanoyl-L-lysyl-[protein] + 2 oxidized [2Fe-2S]-[ferredoxin] + 2 S-adenosyl-L-methionine + 4 H(+) = [[Fe-S] cluster scaffold protein] + N(6)-[(R)-dihydrolipoyl]-L-lysyl-[protein] + 4 Fe(3+) + 2 hydrogen sulfide + 2 5'-deoxyadenosine + 2 L-methionine + 2 reduced [2Fe-2S]-[ferredoxin] [RHEA:16585]
